A KEGG organism pathway
Organism: Bifidobacterium angulatum (Prokaryotes > Bacteria > Actinomycetota > Bifidobacterium)
Derived from the reference map by orthology, which does not show that the pathway is active here.

Reaction sequence 1
Step 1: 5-Phospho-alpha-D-ribose 1-diphosphate + L-Glutamine => 5-Phosphoribosylamine. 5-Phosphoribosylamine + Diphosphate + L-Glutamate <=> L-Glutamine + 5-Phospho-alpha-D-ribose 1-diphosphate + H2O (R01072, EC 2.4.2.14). Catalysed by amidophosphoribosyltransferase: BBAG_1159.
Step 2: 5-Phosphoribosylamine => 5'-Phosphoribosylglycinamide. ATP + 5-Phosphoribosylamine + Glycine <=> ADP + Orthophosphate + 5'-Phosphoribosylglycinamide (R04144, EC 6.3.4.13). Catalysed by phosphoribosylamine---glycine ligase: BBAG_1161.
Step 3: 5'-Phosphoribosylglycinamide => 5'-Phosphoribosyl-N-formylglycinamide. Formate + ATP + 5'-Phosphoribosylglycinamide <=> ADP + Orthophosphate + 5'-Phosphoribosyl-N-formylglycinamide (R06974, EC 6.3.1.21). Catalysed by phosphoribosylglycinamide formyltransferase 2: BBAG_1149.
Step 4: 5'-Phosphoribosyl-N-formylglycinamide => 2-(Formamido)-N1-(5'-phosphoribosyl)acetamidine. ATP + 5'-Phosphoribosyl-N-formylglycinamide + L-Glutamine + H2O <=> ADP + Orthophosphate + 2-(Formamido)-N1-(5'-phosphoribosyl)acetamidine + L-Glutamate (R04463, EC 6.3.5.3). Catalysed by phosphoribosylformylglycinamidine synthase: BBAG_1151.
Step 5: 2-(Formamido)-N1-(5'-phosphoribosyl)acetamidine => Aminoimidazole ribotide. ATP + 2-(Formamido)-N1-(5'-phosphoribosyl)acetamidine <=> ADP + Orthophosphate + Aminoimidazole ribotide (R04208, EC 6.3.3.1). Catalysed by phosphoribosylformylglycinamidine cyclo-ligase: BBAG_1160.
Step 6: Aminoimidazole ribotide => 5-Carboxyamino-1-(5-phospho-D-ribosyl)imidazole. ATP + Aminoimidazole ribotide + HCO3- <=> ADP + Orthophosphate + 5-Carboxyamino-1-(5-phospho-D-ribosyl)imidazole (R07404, EC 6.3.4.18). Catalysed by 5-(carboxyamino)imidazole ribonucleotide synthase: BBAG_1168.
Step 7: 5-Carboxyamino-1-(5-phospho-D-ribosyl)imidazole <=> 1-(5-Phospho-D-ribosyl)-5-amino-4-imidazolecarboxylate (R07405, EC 5.4.99.18). Catalysed by 5-(carboxyamino)imidazole ribonucleotide mutase: BBAG_1169.
Step 8: 1-(5-Phospho-D-ribosyl)-5-amino-4-imidazolecarboxylate <=> 1-(5'-Phosphoribosyl)-5-amino-4-(N-succinocarboxamide)-imidazole. ATP + 1-(5-Phospho-D-ribosyl)-5-amino-4-imidazolecarboxylate + L-Aspartate <=> ADP + Orthophosphate + 1-(5'-Phosphoribosyl)-5-amino-4-(N-succinocarboxamide)-imidazole (R04591, EC 6.3.2.6). Catalysed by phosphoribosylaminoimidazole-succinocarboxamide synthase: BBAG_1150.
Step 9: 1-(5'-Phosphoribosyl)-5-amino-4-(N-succinocarboxamide)-imidazole <=> 1-(5'-Phosphoribosyl)-5-amino-4-imidazolecarboxamide. 1-(5'-Phosphoribosyl)-5-amino-4-(N-succinocarboxamide)-imidazole <=> Fumarate + 1-(5'-Phosphoribosyl)-5-amino-4-imidazolecarboxamide (R04559, EC 4.3.2.2). Catalysed by adenylosuccinate lyase: BBAG_0458.
Step 10: 1-(5'-Phosphoribosyl)-5-amino-4-imidazolecarboxamide => 1-(5'-Phosphoribosyl)-5-formamido-4-imidazolecarboxamide. 10-Formyltetrahydrofolate + 1-(5'-Phosphoribosyl)-5-amino-4-imidazolecarboxamide <=> Tetrahydrofolate + 1-(5'-Phosphoribosyl)-5-formamido-4-imidazolecarboxamide (R04560, EC 2.1.2.3). Catalysed by phosphoribosylaminoimidazolecarboxamide formyltransferase / IMP cyclohydrolase: BBAG_0811.
Step 11: 1-(5'-Phosphoribosyl)-5-formamido-4-imidazolecarboxamide <=> IMP. IMP + H2O <=> 1-(5'-Phosphoribosyl)-5-formamido-4-imidazolecarboxamide (R01127, EC 3.5.4.10). Catalysed by phosphoribosylaminoimidazolecarboxamide formyltransferase / IMP cyclohydrolase: BBAG_0811.

Reaction sequence 2 (genes listed for only part of it)
Step 1: IMP => Xanthosine 5'-phosphate. IMP + NAD+ + H2O <=> Xanthosine 5'-phosphate + NADH + H+ (R01130, EC 1.1.1.205). Catalysed by IMP dehydrogenase: BBAG_0356, BBAG_0848.
Step 2: Xanthosine 5'-phosphate => GMP. ATP + Xanthosine 5'-phosphate + Ammonia <=> AMP + Diphosphate + GMP (R01230, EC 6.3.5.2). Catalysed by GMP synthase (glutamine-hydrolysing): BBAG_0985, BBAG_0182. Alternatively: ATP + Xanthosine 5'-phosphate + L-Glutamine + H2O <=> AMP + Diphosphate + GMP + L-Glutamate (R01231, EC 6.3.5.2). Catalysed by GMP synthase (glutamine-hydrolysing): BBAG_0985, BBAG_0182.
Step 3: GMP <=> GDP. ATP + GMP <=> ADP + GDP (R00332, EC 2.7.4.8). Catalysed by guanylate kinase: BBAG_0518.
Step 4: GDP <=> GTP. Reaction R00330. No gene is listed for this step.

Reaction sequence 3 (genes listed for only part of it)
Step 1: IMP => N6-(1,2-Dicarboxyethyl)-AMP. GTP + IMP + L-Aspartate <=> GDP + Orthophosphate + N6-(1,2-Dicarboxyethyl)-AMP (R01135, EC 6.3.4.4). Catalysed by adenylosuccinate synthase: BBAG_1500.
Step 2: N6-(1,2-Dicarboxyethyl)-AMP => AMP. N6-(1,2-Dicarboxyethyl)-AMP <=> Fumarate + AMP (R01083, EC 4.3.2.2). Catalysed by adenylosuccinate lyase: BBAG_0458.
Step 3: AMP <=> ADP. ATP + AMP <=> 2 ADP (R00127, EC 2.7.4.3). Catalysed by adenylate kinase: BBAG_1322.
Step 4: ADP <=> ATP. Reaction R00331. No gene is listed for this step.

Further reactions
  Adenosine => Inosine. Adenosine + H2O <=> Inosine + Ammonia (R01560, EC 3.5.4.4). Catalysed by adenosine deaminase: BBAG_0183; purine-nucleoside/S-methyl-5'-thioadenosine phosphorylase / adenosine deaminase: BBAG_0294.
  Inosine <=> Hypoxanthine. Inosine + Orthophosphate <=> Hypoxanthine + alpha-D-Ribose 1-phosphate (R01863, EC 2.4.2.1). Catalysed by purine-nucleoside/S-methyl-5'-thioadenosine phosphorylase / adenosine deaminase: BBAG_0294.
  Guanosine <=> Guanine. Guanosine + Orthophosphate <=> Guanine + alpha-D-Ribose 1-phosphate (R02147, EC 2.4.2.1). Catalysed by purine-nucleoside/S-methyl-5'-thioadenosine phosphorylase / adenosine deaminase: BBAG_0294.
  D-Ribose 5-phosphate => 5-Phospho-alpha-D-ribose 1-diphosphate. ATP + D-Ribose 5-phosphate <=> AMP + 5-Phospho-alpha-D-ribose 1-diphosphate (R01049, EC 2.7.6.1). Catalysed by ribose-phosphate pyrophosphokinase: BBAG_1419, BBAG_0979.
  1-(5'-Phosphoribosyl)-5-amino-4-imidazolecarboxamide <=> 5-Amino-4-imidazolecarboxyamide. 1-(5'-Phosphoribosyl)-5-amino-4-imidazolecarboxamide + Diphosphate <=> 5-Amino-4-imidazolecarboxyamide + 5-Phospho-alpha-D-ribose 1-diphosphate (R04378, EC 2.4.2.7). Catalysed by adenine phosphoribosyltransferase: BBAG_0807.
  Hypoxanthine => IMP. IMP + Diphosphate <=> Hypoxanthine + 5-Phospho-alpha-D-ribose 1-diphosphate (R01132, EC 2.4.2.8). Catalysed by hypoxanthine phosphoribosyltransferase: BBAG_0305.
  dAMP <=> dADP. ATP + dAMP <=> ADP + dADP (R01547, EC 2.7.4.3). Catalysed by adenylate kinase: BBAG_1322.
  Deoxyadenosine => Deoxyinosine. Deoxyadenosine + H2O <=> Deoxyinosine + Ammonia (R02556, EC 3.5.4.4). Catalysed by adenosine deaminase: BBAG_0183.
  AMP <=> Adenine. AMP + Diphosphate <=> Adenine + 5-Phospho-alpha-D-ribose 1-diphosphate (R00190, EC 2.4.2.7). Catalysed by adenine phosphoribosyltransferase: BBAG_0807.
  Adenosine <=> Adenine. Adenosine + Orthophosphate <=> Adenine + alpha-D-Ribose 1-phosphate (R01561, EC 2.4.2.1). Catalysed by purine-nucleoside/S-methyl-5'-thioadenosine phosphorylase / adenosine deaminase: BBAG_0294.
  Xanthine => Xanthosine 5'-phosphate. Xanthosine 5'-phosphate + Diphosphate <=> Xanthine + 5-Phospho-alpha-D-ribose 1-diphosphate (R02142, EC 2.4.2.22, 2.4.2.8). Catalysed by hypoxanthine phosphoribosyltransferase: BBAG_0305; xanthine phosphoribosyltransferase: BBAG_0884.
  ATP => 3',5'-Cyclic AMP. ATP <=> 3',5'-Cyclic AMP + Diphosphate (R00089, EC 4.6.1.1). Catalysed by adenylate cyclase: BBAG_0119.
  ATP => dATP. ATP + Formate <=> dATP + CO2 + H2O (R11634, EC 1.1.98.6). Catalysed by ribonucleoside-triphosphate reductase (formate): BBAG_1217.
  Guanine => GMP. GMP + Diphosphate <=> Guanine + 5-Phospho-alpha-D-ribose 1-diphosphate (R01229, EC 2.4.2.22, 2.4.2.8). Catalysed by hypoxanthine phosphoribosyltransferase: BBAG_0305; xanthine phosphoribosyltransferase: BBAG_0884.
  dGTP => dGMP. dGTP + H2O <=> dGMP + Diphosphate (R01855, EC 3.6.1.-). Catalysed by XTP/dITP diphosphohydrolase: BBAG_0199.
  dGMP <=> dGDP. ATP + dGMP <=> ADP + dGDP (R02090, EC 2.7.4.8). Catalysed by guanylate kinase: BBAG_0518.
  N6-Succino-2-amino-2'-deoxyadenylate => dZMP. N6-Succino-2-amino-2'-deoxyadenylate <=> dZMP + Fumarate (R12851, EC 4.3.2.2). Catalysed by adenylosuccinate lyase: BBAG_0458.
  dZMP => dZDP. dZMP + ATP <=> dZDP + ADP (R12852, EC 2.7.4.8). Catalysed by guanylate kinase: BBAG_0518.
  GTP => Guanosine 3'-diphosphate 5'-triphosphate. ATP + GTP <=> AMP + Guanosine 3'-diphosphate 5'-triphosphate (R00429, EC 2.7.6.5). Catalysed by GTP diphosphokinase / guanosine-3',5'-bis(diphosphate) 3'-diphosphatase: BBAG_0650; GTP pyrophosphokinase: BBAG_0606.
  Guanosine 3'-diphosphate 5'-triphosphate <=> Guanosine 3',5'-bis(diphosphate). Guanosine 3'-diphosphate 5'-triphosphate + H2O <=> Guanosine 3',5'-bis(diphosphate) + Orthophosphate (R03409, EC 3.6.1.11, 3.6.1.40). Catalysed by exopolyphosphatase / guanosine-5'-triphosphate,3'-diphosphate pyrophosphatase: BBAG_1063.
  Guanosine 3',5'-bis(diphosphate) <=> GDP. Guanosine 3',5'-bis(diphosphate) + H2O <=> GDP + Diphosphate (R00336, EC 3.1.7.2). Catalysed by GTP diphosphokinase / guanosine-3',5'-bis(diphosphate) 3'-diphosphatase: BBAG_0650.
  GTP => 3',5'-Cyclic GMP. GTP <=> 3',5'-Cyclic GMP + Diphosphate (R00434, EC 4.6.1.1). Catalysed by adenylate cyclase: BBAG_0119.
  GTP => dGTP. GTP + Formate <=> dGTP + CO2 + H2O (R11633, EC 1.1.98.6). Catalysed by ribonucleoside-triphosphate reductase (formate): BBAG_1217.
  ITP => IMP. ITP + H2O <=> IMP + Diphosphate (R00720, EC 3.6.1.66). Catalysed by XTP/dITP diphosphohydrolase: BBAG_0199.
  ADP-ribose => D-Ribose 5-phosphate. ADP-ribose + H2O <=> AMP + D-Ribose 5-phosphate (R01054, EC 3.6.1.13, 3.6.1.-). Catalysed by ADP-ribose diphosphatase: BBAG_1006.
  alpha-D-Ribose 1-phosphate <=> D-Ribose 5-phosphate (R01057, EC 5.4.2.2). Catalysed by phosphoglucomutase: BBAG_1303.
  XTP => Xanthosine 5'-phosphate. XTP + H2O <=> Xanthosine 5'-phosphate + Diphosphate (R02720, EC 3.6.1.66). Catalysed by XTP/dITP diphosphohydrolase: BBAG_0199.
  dITP => 2'-Deoxyinosine 5'-phosphate. dITP + H2O <=> 2'-Deoxyinosine 5'-phosphate + Diphosphate (R03531, EC 3.6.1.66). Catalysed by XTP/dITP diphosphohydrolase: BBAG_0199.

The pathway described above: Purine metabolism - Bifidobacterium angulatum
KEGG pathway bang00230
Class: Metabolism > Nucleotide metabolism

Modules complete in this genome
  De novo purine biosynthesis, PRPP + glutamine => IMP (M00048)
  PRPP biosynthesis, ribose-5P => PRPP (M00005)
